Organism: Defluviicoccus vanus. Proteins placed by automatic annotation (unreviewed entries).

Sub-pathway: heme A from heme O
Step 1 of 1: heme a synthase (EC 1.17.99.9). Genes: ctaA (HQ394_11675, A0A7H1N2C1)
  Fe(II)-heme o + 2 A + H2O = Fe(II)-heme a + 2 AH2 [RHEA:63388]

Pathway: heme A biosynthesis (porphyrin-containing compound metabolism) in Defluviicoccus vanus.
